Organism: Aliicoccus persicus. Proteins placed by automatic annotation (unreviewed entries).

Sub-pathway: nicotinate D-ribonucleotide from nicotinate
Step 1 of 1: nicotinate phosphoribosyltransferase (EC 6.3.4.21). Genes: SAMN05192557_1684 (A0A662Z4I5)
  5-phospho-alpha-D-ribose 1-diphosphate + nicotinate + ATP + H2O = nicotinate beta-D-ribonucleotide + ADP + phosphate + diphosphate [RHEA:36163]

Sub-pathway: deamido-NAD(+) from nicotinate D-ribonucleotide
Step 1 of 1: nicotinate-nucleotide adenylyltransferase (EC 2.7.7.18). Genes: nadD (SAMN05192557_0499, A0A662Z3L2)
  nicotinate beta-D-ribonucleotide + ATP + H(+) = deamido-NAD(+) + diphosphate [RHEA:22860]

Sub-pathway: NAD(+) from deamido-NAD(+) (ammonia route)
Step 1 of 1: NAD(+) synthase (EC 6.3.1.5). Genes: nadE (SAMN05192557_1685, A0A662Z6P9)
  deamido-NAD(+) + NH4(+) + ATP = AMP + diphosphate + NAD(+) + H(+) [RHEA:21188]

Sub-pathway: quinolinate from L-kynurenine
Step 2 of 3: kynureninase (EC 3.7.1.3). Genes: kynU (SAMN05192557_1892, A0A662Z519)
  3-hydroxy-L-kynurenine + H2O = 3-hydroxyanthranilate + L-alanine + H(+) [RHEA:25143]
  L-kynurenine + H2O = anthranilate + L-alanine + H(+) [RHEA:16813]

Pathway: NAD(+) biosynthesis (cofactor biosynthesis) in Aliicoccus persicus.
